XMP biosynthesis via de novo pathway in Neisseria dentiae

Class: Purine metabolism. Proteins placed by automatic annotation (unreviewed entries).

Sub-pathway: XMP from IMP
Step 1 of 1: IMP dehydrogenase (EC 1.1.1.205). Genes: guaB (BWD09_12155, A0A1X3D1U5)
  IMP + NAD(+) + H2O = XMP + NADH + H(+) [RHEA:11708]
